Organism: Camelina sativa

Inferred computationally, by protein orthology, from the curated rice pathway; names of forms and residue numbers follow that pathway's proteins.

Steps (the source gives no order; links and order are inferred where one step's product is used by another):

Step 1: beta-carotene [plastid stroma]->9-cis-beta-carotene [plastid stroma]
Reaction: beta-carotene → 9-cis-beta-carotene
Location: plastid stroma
Catalyst: Homologues of D27, cis-trans isomerase activity (EC 5.2)
Where:
  Homologues of D27 = any of LOC104754413, LOC104760304, Csa14g003170
Followed by: step 2

Step 2: 9-cis-beta-carotene [plastid stroma]->9-cis-10'-apo-beta-carotenal [plastid stroma]
Reaction: 9-cis-beta-carotene + O2 → 9-cis-10'-apo-beta-carotenal + beta-ionone
Location: plastid stroma
Catalyst: Homologues of CCD7 (D17/HDT1), oxidoreductase activity, acting on single donors with incorporation of molecular oxygen, incorporation of two atoms of oxygen (EC 1.13.11)
Where:
  Homologues of CCD7 (D17/HDT1) = any of LOC104793453, LOC104783051, Csa05g004280, Csa05g004290
Followed by: step 3

Step 3: 9-cis-10'-apo-beta-carotenal [plastid stroma]->(2E,4E,6E)-7-hydroxy-4-methylhepta-2,4,6-trienal [plastid stroma]
Reaction: 9-cis-10'-apo-beta-carotenal + 2 O2 → (2E,4E,6E)-7-hydroxy-4-methylhepta-2,4,6-trienal + carlactone
Location: plastid stroma
Catalyst: Homologues of CCD8 (LOC_Os01g54270), oxidoreductase activity, acting on single donors with incorporation of molecular oxygen, incorporation of two atoms of oxygen (EC 1.13.11)
Where:
  Homologues of CCD8 (LOC_Os01g54270) = any of LOC104721542, LOC104716888, Csa12g013110

Step 4: carlactone [cytosol]->strigolactone [cytosol]
Reaction: carlactone → strigolactone
Location: cytosol
Catalyst: Homologues of MAX1-like (LOC_Os02g12890), oxidoreductase activity, acting on paired donors, with incorporation or reduction of molecular oxygen, NAD(P)H as one donor, and incorporation of one atom of oxygen (EC 1.14.13)
Where:
  Homologues of MAX1-like (LOC_Os02g12890) = any of Csa09g092320, LOC104703146, Csa16g047770

Genes (13): Csa05g004280, Csa05g004290, Csa09g092320, Csa12g013110, Csa14g003170, Csa16g047770, LOC104703146, LOC104716888, LOC104721542, LOC104754413, LOC104760304, LOC104783051, LOC104793453

These steps make up the pathway: Strigolactone biosynthesis
Plant Reactome R-CST-5367729; GO: strigolactone biosynthetic process (GO:1901601)

Part of: Hormone signaling, transport, and metabolism; Strigolactone signaling